AMP biosynthesis via de novo pathway in Yoonia ponticola

Class: Purine metabolism. Proteins placed by automatic annotation (unreviewed entries).

Sub-pathway: AMP from IMP
Step 1 of 2: adenylosuccinate synthase (EC 6.3.4.4). Genes: purA (FHS72_002345, A0A7W9BLL6), purA (FHS72_003404, A0A7W9EZI9)
  IMP + L-aspartate + GTP = N(6)-(1,2-dicarboxyethyl)-AMP + GDP + phosphate + 2 H(+) [RHEA:15753]
Step 2 of 2: adenylosuccinate lyase (EC 4.3.2.2). Genes: FHS72_001723 (A0A7W9BL53)
  (2S)-2-[5-amino-1-(5-phospho-beta-D-ribosyl)imidazole-4-carboxamido]succinate = 5-amino-1-(5-phospho-beta-D-ribosyl)imidazole-4-carboxamide + fumarate [RHEA:23920]
  N(6)-(1,2-dicarboxyethyl)-AMP = fumarate + AMP [RHEA:16853]
